AGORA2 Lactobacillus zeae DSM 20178 KCTC 3804: Transport, extracellular (part 3 of 3)
Organism: Lactobacillus zeae DSM 20178 KCTC 3804
460 reactions and 163 genes.
Reactions are grouped by the subsystem they have in other AGORA2 strains.

298. mannitol transport via PEP:Pyr PTS
   D-Mannitol [extracellular] + Phosphoenolpyruvate [cytoplasm] -> D-Mannitol 1-phosphate [cytoplasm] + Pyruvate [cytoplasm]
   Genes: FD51_RS02990 and (FD51_RS07680 or FD51_RS07675) and FD51_RS02990 and unknown gene and FD51_RS02980

299. manganese transport via ABC system, EC 3.6.3.35
   ATP [cytoplasm] + H2O [cytoplasm] + Mn2+ [extracellular] -> ADP [cytoplasm] + H+ [cytoplasm] + Mn2+ [cytoplasm] + phosphate [cytoplasm]
   Genes: (FD51_RS10530 or FD51_RS07345) and (FD51_RS07340 or FD51_RS10535) and (FD51_RS10525 or FD51_RS07350) and unknown gene

300. manganese transport in via proton symport
   H+ [extracellular] + Mn2+ [extracellular] -> H+ [cytoplasm] + Mn2+ [cytoplasm]
   Genes: FD51_RS10485 or FD51_RS03245 or FD51_RS08445 or FD51_RS14520

301. MOPS transport via ABC system
   ATP [cytoplasm] + H2O [cytoplasm] + 3-(n-Morpholino)Propanesulfonic Acid [extracellular] -> ADP [cytoplasm] + H+ [cytoplasm] + 3-(n-Morpholino)Propanesulfonic Acid [cytoplasm] + phosphate [cytoplasm]
   Genes: FD51_RS10640 and unknown gene and FD51_RS10635

302. Glucuronate transport in via proton symport Morphine 3-Glucuronide
   H+ [extracellular] + Morphine 3-Glucuronide [extracellular] -> H+ [cytoplasm] + Morphine 3-Glucuronide [cytoplasm]

303. Glucuronate transport in via proton symport Morphine 6-Glucuronide
   H+ [extracellular] + Morphine 6-Glucuronide [extracellular] -> H+ [cytoplasm] + Morphine 6-Glucuronide [cytoplasm]

304. beta-glucuronidase reaction product export Morphine
   Morphine [cytoplasm] -> Morphine [extracellular]

305. methanesulfonate transport via ABC system (periplasm)
   ATP [cytoplasm] + H2O [cytoplasm] + methanesulfonate [extracellular] -> ADP [cytoplasm] + H+ [cytoplasm] + methanesulfonate [cytoplasm] + phosphate [cytoplasm]
   Genes: FD51_RS10640 and unknown gene and FD51_RS10635

306. Glucuronate transport in via proton symport Metronidazole Beta-D-Glucuronide
   H+ [extracellular] + Metronidazole Beta-D-Glucuronide [extracellular] -> H+ [cytoplasm] + Metronidazole Beta-D-Glucuronide [cytoplasm]

307. beta-glucuronidase reaction product export Metronidazole
   Metronidazole [cytoplasm] -> Metronidazole [extracellular]

308. Nicotinic acid transport by proton symport reversible
   H+ [cytoplasm] + Nicotinate [cytoplasm] <-> H+ [extracellular] + Nicotinate [extracellular]

309. Sodium Proton Antiporter (H:Na Is 1:1)
   H+ [extracellular] + Sodium [cytoplasm] <-> H+ [cytoplasm] + Sodium [extracellular]
   Genes: FD51_RS13985 or (unknown gene and FD51_RS13985)

310. Transport of Ammonium ion, EC 3.2.1.18
   Ammonium [extracellular] <-> Ammonium [cytoplasm]

311. nitrate transport via ABC system
   ATP [cytoplasm] + H2O [cytoplasm] + Nitrate [extracellular] -> ADP [cytoplasm] + H+ [cytoplasm] + Nitrate [cytoplasm] + phosphate [cytoplasm]
   Genes: FD51_RS10620

312. Glucuronate transport in via proton symport Nisoldipine (M5) Glucuronide
   H+ [extracellular] + Nisoldipine (M5) Glucuronide [extracellular] -> H+ [cytoplasm] + Nisoldipine (M5) Glucuronide [cytoplasm]

313. beta-glucuronidase reaction product export Nisoldipine (M5)
   Nisoldipine (M5) [cytoplasm] -> Nisoldipine (M5) [extracellular]

314. Glucuronate transport in via proton symport Norverapamil Glucuronide
   H+ [extracellular] + Norverapamil Glucuronide [extracellular] -> H+ [cytoplasm] + Norverapamil Glucuronide [cytoplasm]

315. beta-glucuronidase reaction product export Norverapamil
   Norverapamil [cytoplasm] -> Norverapamil [extracellular]

316. Glucuronate transport in via proton symport N-Hydroxylated Phenacetin Glucuronide
   N-Hydroxylated Phenacetin Glucuronide [extracellular] + H+ [extracellular] -> N-Hydroxylated Phenacetin Glucuronide [cytoplasm] + H+ [cytoplasm]

317. beta-glucuronidase reaction product export N-Hydroxylated Phenacetin
   N-Hydroxylated Phenacetin [cytoplasm] -> N-Hydroxylated Phenacetin [extracellular]

318. O2 transport in via diffusion
   O2 [extracellular] -> O2 [cytoplasm]

319. Octadecanoate transport via proton symport
   H+ [extracellular] + octadecanoate (n-C18:0) [extracellular] -> H+ [cytoplasm] + octadecanoate (n-C18:0) [cytoplasm]

320. Glucuronate transport in via proton symport O-Desmethylepigalantamine Glucuronide
   H+ [extracellular] + O-Desmethylepigalantamine Glucuronide [extracellular] -> H+ [cytoplasm] + O-Desmethylepigalantamine Glucuronide [cytoplasm]

321. beta-glucuronidase reaction product export O-Desmethylepigalantamine
   O-Desmethylepigalantamine [cytoplasm] -> O-Desmethylepigalantamine [extracellular]

322. Glucuronate transport in via proton symport O-Desmethylgalantamine Glucuronide
   H+ [extracellular] + O-Desmethylgalantamine Glucuronide [extracellular] -> H+ [cytoplasm] + O-Desmethylgalantamine Glucuronide [cytoplasm]

323. beta-glucuronidase reaction product export O-Desmethylgalantamine
   O-Desmethylgalantamine [cytoplasm] -> O-Desmethylgalantamine [extracellular]

324. Glucuronate transport in via proton symport Etravarine Monohydroxylated Glucuronide (M7)
   H+ [extracellular] + Etravarine Monohydroxylated Glucuronide (M7) [extracellular] -> H+ [cytoplasm] + Etravarine Monohydroxylated Glucuronide (M7) [cytoplasm]

325. beta-glucuronidase reaction product export Etravarine Monohydroxylated (M1  M2  M3)
   Etravarine Monohydroxylated (M1, M2, M3) [cytoplasm] -> Etravarine Monohydroxylated (M1, M2, M3) [extracellular]

326. Glucuronate transport in via proton symport Phenobarbital O-Glucuronide
   H+ [extracellular] + Phenobarbital O-Glucuronide [extracellular] -> H+ [cytoplasm] + Phenobarbital O-Glucuronide [cytoplasm]

327. beta-glucuronidase reaction product export P-Hydroxyphenobarbital
   P-Hydroxyphenobarbital [cytoplasm] -> P-Hydroxyphenobarbital [extracellular]

328. Lead (Pb+2) ABC transporter
   ATP [cytoplasm] + H2O [cytoplasm] + Lead [cytoplasm] -> ADP [cytoplasm] + H+ [cytoplasm] + Lead [extracellular] + phosphate [cytoplasm]
   Genes: FD51_RS07600 or FD51_RS03525 or FD51_RS03765 or FD51_RS02585

329. L-phenylalanine reversible transport via proton symport
   H+ [extracellular] + L-phenylalanine [extracellular] <-> H+ [cytoplasm] + L-phenylalanine [cytoplasm]

330. Glucuronate transport in via proton symport 3-(3-Hydroxyphenyl)Propionate Glucuronide
   H+ [extracellular] + 3-(3-Hydroxyphenyl)Propionate Glucuronide [extracellular] -> H+ [cytoplasm] + 3-(3-Hydroxyphenyl)Propionate Glucuronide [cytoplasm]

331. beta-glucuronidase reaction product export 3-(3-hydroxyphenyl)propionate
   p-hydroxyphenylpropionic acid [cytoplasm] -> p-hydroxyphenylpropionic acid [extracellular]

332. Glucuronate transport in via proton symport Phenacetin Glucuronide
   H+ [extracellular] + Phenacetin Glucuronide [extracellular] -> H+ [cytoplasm] + Phenacetin Glucuronide [cytoplasm]

333. phosphate transport via ABC system, EC 3.6.3.27
   ATP [cytoplasm] + H2O [cytoplasm] + phosphate [extracellular] -> ADP [cytoplasm] + H+ [cytoplasm] + 2 phosphate [cytoplasm]
   Genes: (FD51_RS02060 or FD51_RS04250) and FD51_RS04260 and FD51_RS04255 and (FD51_RS04265 or FD51_RS04270)

334. Pantothenate transport via ECF transporter
   ATP [cytoplasm] + H2O [cytoplasm] + (R)-Pantothenate [extracellular] -> ADP [cytoplasm] + H+ [cytoplasm] + phosphate [cytoplasm] + (R)-Pantothenate [cytoplasm]

335. Glucuronate transport in via proton symport Probenecid Acyl Beta-D-Glucuronide
   H+ [extracellular] + Probenecid Acyl Beta-D-Glucuronide [extracellular] -> H+ [cytoplasm] + Probenecid Acyl Beta-D-Glucuronide [cytoplasm]

336. beta-glucuronidase reaction product export Probenecid
   Probenecid [cytoplasm] -> Probenecid [extracellular]

337. Glucuronate transport in via proton symport Prontosil Glucuronide
   H+ [extracellular] + Prontosil Glucuronide [extracellular] -> H+ [cytoplasm] + Prontosil Glucuronide [cytoplasm]

338. beta-glucuronidase reaction product export Prontosil
   Prontosil [cytoplasm] -> Prontosil [extracellular]

339. Glucuronate transport in via proton symport Propranolol Glucuronide
   H+ [extracellular] + Propranolol Glucuronide [extracellular] -> H+ [cytoplasm] + Propranolol Glucuronide [cytoplasm]

340. beta-glucuronidase reaction product export Propranolol
   Propranolol [cytoplasm] -> Propranolol [extracellular]

341. L-proline transport via ABC system
   ATP [cytoplasm] + H2O [cytoplasm] + L-proline [extracellular] -> ADP [cytoplasm] + H+ [cytoplasm] + phosphate [cytoplasm] + L-proline [cytoplasm]
   Genes: FD51_RS05405 or FD51_RS05410

342. Glucuronate transport in via proton symport Paroxetine Mii Glucuronide
   H+ [extracellular] + Paroxetine Mii Glucuronide [extracellular] -> H+ [cytoplasm] + Paroxetine Mii Glucuronide [cytoplasm]

343. beta-glucuronidase reaction product export Paroxetine Mii
   Paroxetine Mii [cytoplasm] -> Paroxetine Mii [extracellular]

344. Glucuronate transport in via proton symport Paroxetine Mi Glucuronide
   H+ [extracellular] + Paroxetine Mi Glucuronide [extracellular] -> H+ [cytoplasm] + Paroxetine Mi Glucuronide [cytoplasm]

345. beta-glucuronidase reaction product export Paroxetine Mi
   Paroxetine Mi [cytoplasm] -> Paroxetine Mi [extracellular]

346. Putrescine-ABC transport, EC 3.6.3.31
   ATP [cytoplasm] + H2O [cytoplasm] + Putrescine [extracellular] -> ADP [cytoplasm] + H+ [cytoplasm] + phosphate [cytoplasm] + Putrescine [cytoplasm]
   Genes: FD51_RS04560 and FD51_RS04570 and FD51_RS04555 and unknown genes and FD51_RS04565 and unknown gene

347. Glucuronate transport in via proton symport pitavastatin-glucuronide
   H+ [extracellular] + pitavastatin-glucuronide [extracellular] -> H+ [cytoplasm] + pitavastatin-glucuronide [cytoplasm]

348. beta-glucuronidase reaction product export pitavastatin
   pitavastatin [cytoplasm] -> pitavastatin [extracellular]

349. Glucuronate transport in via proton symport pravastatin glucuronide
   H+ [extracellular] + pravastatin glucuronide [extracellular] -> H+ [cytoplasm] + pravastatin glucuronide [cytoplasm]

350. beta-glucuronidase reaction product export pravastatin
   pravastatin [cytoplasm] -> pravastatin [extracellular]

351. Glucuronate transport in via proton symport Lactam N-Glucuronide Of R406
   H+ [extracellular] + Lactam N-Glucuronide Of R406 [extracellular] -> H+ [cytoplasm] + Lactam N-Glucuronide Of R406 [cytoplasm]

352. beta-glucuronidase reaction product export R406
   R406 [cytoplasm] -> R406 [extracellular]

353. Glucuronate transport in via proton symport Glucuronide R529
   H+ [extracellular] + Glucuronide R529 [extracellular] -> H+ [cytoplasm] + Glucuronide R529 [cytoplasm]

354. beta-glucuronidase reaction product export R529
   R529 [cytoplasm] -> R529 [extracellular]

355. beta-glucuronidase reaction product export regorafenib
   Regorafenib [cytoplasm] -> Regorafenib [extracellular]

356. Glucuronate transport in via proton symport Repaglinide Acyl-Beta-D-Glucuronide
   H+ [extracellular] + Repaglinide Acyl-Beta-D-Glucuronide [extracellular] -> H+ [cytoplasm] + Repaglinide Acyl-Beta-D-Glucuronide [cytoplasm]

357. beta-glucuronidase reaction product export Repaglinide
   Repaglinide [cytoplasm] -> Repaglinide [extracellular]

358. riboflavin transport in via proton symport reversible
   H+ [extracellular] + Riboflavin [extracellular] <-> H+ [cytoplasm] + Riboflavin [cytoplasm]

359. Glucuronate transport in via proton symport SKF 104557 Carbamyl Glucuronide
   H+ [extracellular] + SKF 104557 Carbamyl Glucuronide [extracellular] -> H+ [cytoplasm] + SKF 104557 Carbamyl Glucuronide [cytoplasm]

360. beta-glucuronidase reaction product export SKF 104557  (N-Despropyl Ropinirole)
   SKF 104557 (N-Despropyl Ropinirole) [cytoplasm] -> SKF 104557 (N-Despropyl Ropinirole) [extracellular]

361. Glucuronate transport in via proton symport SKF 96990 Glucuronide
   H+ [extracellular] + SKF 96990 Glucuronide [extracellular] -> H+ [cytoplasm] + SKF 96990 Glucuronide [cytoplasm]

362. beta-glucuronidase reaction product export SKF 96990
   SKF 96990 [cytoplasm] -> SKF 96990 [extracellular]

363. Glucuronate transport in via proton symport SKF 89124 Glucuronide
   H+ [extracellular] + SKF 89124 Glucuronide [extracellular] -> H+ [cytoplasm] + SKF 89124 Glucuronide [cytoplasm]

364. beta-glucuronidase reaction product export Hydroxy Ropinirole
   Hydroxy Ropinirole [cytoplasm] -> Hydroxy Ropinirole [extracellular]

365. Glucuronate transport in via proton symport rosuvastatin-glucuronide
   H+ [extracellular] + rosuvastatin-glucuronide [extracellular] -> H+ [cytoplasm] + rosuvastatin-glucuronide [cytoplasm]

366. beta-glucuronidase reaction product export rosuvastatin
   rosuvastatin [cytoplasm] -> rosuvastatin [extracellular]

367. salicin transport via PEP:Pyr PTS
   Phosphoenolpyruvate [cytoplasm] + Salicin [extracellular] -> Pyruvate [cytoplasm] + Salicin 6-phosphate [cytoplasm]
   Genes: unknown gene and (FD51_RS06455 or FD51_RS14395 or FD51_RS02940 or FD51_RS08880) and (FD51_RS08880 or FD51_RS02940 or FD51_RS14395 or FD51_RS06455) and (FD51_RS07680 or FD51_RS07675) and (FD51_RS08880 or FD51_RS02940 or FD51_RS06455 or FD51_RS14395)

368. D sorbitol transport via PEPPyr PTS
   Phosphoenolpyruvate [cytoplasm] + D-glucitol [extracellular] -> Pyruvate [cytoplasm] + D-Sorbitol 6-phosphate [cytoplasm]
   Genes: (FD51_RS07675 or FD51_RS07680) and FD51_RS07420 and (FD51_RS10405 or FD51_RS07415) and FD51_RS07425 and unknown gene

369. beta-glucuronidase reaction product export Sb-611855 (Intermediate Of M3)
   Sb-611855 (Intermediate Of M3) [cytoplasm] -> Sb-611855 (Intermediate Of M3) [extracellular]

370. beta-glucuronidase reaction product export Sb_Y (Intermediate Of M4)
   Sb_Y (Intermediate Of M4) [cytoplasm] -> Sb_Y (Intermediate Of M4) [extracellular]

371. Glucuronate transport in via proton symport SCH 488128
   H+ [extracellular] + SCH 488128 [extracellular] -> H+ [cytoplasm] + SCH 488128 [cytoplasm]

372. Glucuronate transport in via proton symport SCH 57871 Glucuronide
   H+ [extracellular] + SCH 57871 Glucuronide [extracellular] -> H+ [cytoplasm] + SCH 57871 Glucuronide [cytoplasm]

373. beta-glucuronidase reaction product export SCH 57871
   SCH 57871 [cytoplasm] -> SCH 57871 [extracellular]

374. L-serine reversible transport via proton symport
   H+ [extracellular] + L-serine [extracellular] <-> H+ [cytoplasm] + L-serine [cytoplasm]
   Genes: FD51_RS04675

375. Glucuronate transport in via proton symport Nw 1689 Acyl Glucuronide
   H+ [extracellular] + Nw 1689 Acyl Glucuronide [extracellular] -> H+ [cytoplasm] + Nw 1689 Acyl Glucuronide [cytoplasm]

376. beta-glucuronidase reaction product export Nw 1689 (N-Dealkylated Safinamide)
   Nw 1689 (N-Dealkylated Safinamide) [cytoplasm] -> Nw 1689 (N-Dealkylated Safinamide) [extracellular]

377. Glucuronate transport in via proton symport Sulfathiazole Glucuronide
   H+ [extracellular] + Sulfathiazole Glucuronide [extracellular] -> H+ [cytoplasm] + Sulfathiazole Glucuronide [cytoplasm]

378. beta-glucuronidase reaction product export Sulfathiazole
   Sulfathiazole [cytoplasm] -> Sulfathiazole [extracellular]

379. Siroheme transport via ABC system
   ATP [cytoplasm] + H2O [cytoplasm] + Siroheme [extracellular] -> ADP [cytoplasm] + H+ [cytoplasm] + phosphate [cytoplasm] + Siroheme [cytoplasm]

380. Glucuronate transport in via proton symport simvastatin-acyl-glucuronide
   H+ [extracellular] + simvastatin-acyl-glucuronide [extracellular] -> H+ [cytoplasm] + simvastatin-acyl-glucuronide [cytoplasm]

381. Glucuronate transport in via proton symport 2-Sulfamoylacetylphenol Glucuronide
   H+ [extracellular] + 2-Sulfamoylacetylphenol Glucuronide [extracellular] -> H+ [cytoplasm] + 2-Sulfamoylacetylphenol Glucuronide [cytoplasm]

382. beta-glucuronidase reaction product export 2-Sulfamoylacetylphenol
   2-Sulfamoylacetylphenol [cytoplasm] -> 2-Sulfamoylacetylphenol [extracellular]

383. beta-glucuronidase reaction product export simvastatin dihydroxy acid form
   simvastatin dihydroxy acid form [cytoplasm] -> simvastatin dihydroxy acid form [extracellular]

384. Glucuronate transport in via proton symport SN38 glucuronide
   H+ [extracellular] + SN38 glucuronide [extracellular] -> H+ [cytoplasm] + SN38 glucuronide [cytoplasm]

385. beta-glucuronidase reaction product export SN-38 (active metabolite of irinotecan)
   SN-38 [cytoplasm] -> SN-38 [extracellular]

386. sulfate transport in via proton symport
   H+ [extracellular] + sulfate [extracellular] <-> H+ [cytoplasm] + sulfate [cytoplasm]

387. spermidine transport via ABC system, EC 3.6.3.31
   ATP [cytoplasm] + H2O [cytoplasm] + Spermidine [extracellular] -> ADP [cytoplasm] + H+ [cytoplasm] + phosphate [cytoplasm] + Spermidine [cytoplasm]
   Genes: FD51_RS04555 and unknown genes and FD51_RS04560 and FD51_RS04570 and unknown gene and FD51_RS04565

388. Glucuronate transport in via proton symport Sulfinpyrazone Glucuronide
   H+ [extracellular] + Sulfinpyrazone Glucuronide [extracellular] -> H+ [cytoplasm] + Sulfinpyrazone Glucuronide [cytoplasm]

389. Glucuronate transport in via proton symport Sulfinpyrazone Sulfone Glucuronide
   H+ [extracellular] + Sulfinpyrazone Sulfone Glucuronide [extracellular] -> H+ [cytoplasm] + Sulfinpyrazone Sulfone Glucuronide [cytoplasm]

390. beta-glucuronidase reaction product export Sulfinpyrazone Sulfone
   Sulfinpyrazone Sulfone [cytoplasm] -> Sulfinpyrazone Sulfone [extracellular]

391. beta-glucuronidase reaction product export Sulfinpyrazone
   Sulfinpyrazone [cytoplasm] -> Sulfinpyrazone [extracellular]

392. Glucuronate transport in via proton symport Sitagliptin M3 (Ether Glucuronide Conjugate Of A Hydroxylated Derivative)
   H+ [extracellular] + Sitagliptin M3 (Ether Glucuronide Conjugate Of A Hydroxylated Derivative) [extracellular] -> H+ [cytoplasm] + Sitagliptin M3 (Ether Glucuronide Conjugate Of A Hydroxylated Derivative) [cytoplasm]

393. Glucuronate transport in via proton symport Sitagliptin M4 (N-Carbomyl Glucuronide Conjugate)
   H+ [extracellular] + Sitagliptin M4 (N-Carbomyl Glucuronide Conjugate) [extracellular] -> H+ [cytoplasm] + Sitagliptin M4 (N-Carbomyl Glucuronide Conjugate) [cytoplasm]

394. beta-glucuronidase reaction product export Sitagliptin
   Sitagliptin [cytoplasm] -> Sitagliptin [extracellular]

395. Succinate transport via diffusion
   Succinate [cytoplasm] <-> Succinate [extracellular]

396. sucrose transport via PEP:Pyr PTS, EC 2.7.1.69
   Phosphoenolpyruvate [cytoplasm] + Sucrose [extracellular] -> Pyruvate [cytoplasm] + Sucrose 6-phosphate [cytoplasm]
   Genes: (FD51_RS07680 or FD51_RS07675) and (FD51_RS07250 or FD51_RS09290) and (FD51_RS07250 or FD51_RS09290) and unknown gene

397. sulfoacetate transport via ABC system
   ATP [cytoplasm] + H2O [cytoplasm] + sulfoacetate [extracellular] -> ADP [cytoplasm] + H+ [cytoplasm] + phosphate [cytoplasm] + sulfoacetate [cytoplasm]
   Genes: FD51_RS10635 and unknown gene and FD51_RS10640

398. Glucuronate transport in via proton symport S-4-Hydroxywarfarin Glucuronate
   S-4-Hydroxywarfarin Glucuronate [extracellular] + H+ [extracellular] -> S-4-Hydroxywarfarin Glucuronate [cytoplasm] + H+ [cytoplasm]

399. beta-glucuronidase reaction product export S-4-Hydroxywarfarin
   S-4-Hydroxywarfarin [cytoplasm] -> S-4-Hydroxywarfarin [extracellular]

400. Glucuronate transport in via proton symport S-6-Hydroxywarfarin Glucuronate
   S-6-Hydroxywarfarin Glucuronate [extracellular] + H+ [extracellular] -> S-6-Hydroxywarfarin Glucuronate [cytoplasm] + H+ [cytoplasm]

401. beta-glucuronidase reaction product export S-6-Hydroxywarfarin
   S-6-Hydroxywarfarin [cytoplasm] -> S-6-Hydroxywarfarin [extracellular]

402. Glucuronate transport in via proton symport N-(2-Methyl-3-Chlorophenyl)-Anthranilic Acid
   H+ [extracellular] + N-(2-Methyl-3-Chlorophenyl)-Anthranilic Acid [extracellular] -> H+ [cytoplasm] + N-(2-Methyl-3-Chlorophenyl)-Anthranilic Acid [cytoplasm]

403. taurine transport via ABC system, EC 3.6.3.36
   ATP [cytoplasm] + H2O [cytoplasm] + Taurine [extracellular] -> ADP [cytoplasm] + H+ [cytoplasm] + phosphate [cytoplasm] + Taurine [cytoplasm]
   Genes: (FD51_RS10640 and FD51_RS10635 and unknown gene) or FD51_RS10620

404. Glucuronate transport in via proton symport Troglitazone Glucuronide
   H+ [extracellular] + Troglitazone Glucuronide [extracellular] -> H+ [cytoplasm] + Troglitazone Glucuronide [cytoplasm]

405. beta-glucuronidase reaction product export Troglitazone
   Troglitazone [cytoplasm] -> Troglitazone [extracellular]

406. thiamine transport via ABC system
   ATP [cytoplasm] + H2O [cytoplasm] + Thiamin [extracellular] -> ADP [cytoplasm] + H+ [cytoplasm] + phosphate [cytoplasm] + Thiamin [cytoplasm]
   Genes: FD51_RS07265 and unknown gene and FD51_RS07270

407. Thiamine Transport in via Proton Antiport
   H+ [cytoplasm] + Thiamin [extracellular] <-> H+ [extracellular] + Thiamin [cytoplasm]
   Genes: FD51_RS09370

408. beta-glucuronidase reaction product export thiomethyl-sulphoxide-conjugate-acetaminophen
   thiomethyl-sulphoxide-conjugate-acetaminophen [cytoplasm] -> thiomethyl-sulphoxide-conjugate-acetaminophen [extracellular]

409. beta-glucuronidase reaction product export Tolfenamic Acid 1A
   Tolfenamic Acid 1A [cytoplasm] -> Tolfenamic Acid 1A [extracellular]

410. beta-glucuronidase reaction product export Tolfenamic Acid 1B
   Tolfenamic Acid 1B [cytoplasm] -> Tolfenamic Acid 1B [extracellular]

411. beta-glucuronidase reaction product export Tolfenamic Acid 1X
   Tolfenamic Acid 1X [cytoplasm] -> Tolfenamic Acid 1X [extracellular]

412. beta-glucuronidase reaction product export Tolfenamic Acid 2A
   Tolfenamic Acid 2A [cytoplasm] -> Tolfenamic Acid 2A [extracellular]

413. beta-glucuronidase reaction product export Tolfenamic Acid 2
   Tolfenamic Acid 2 [cytoplasm] -> Tolfenamic Acid 2 [extracellular]

414. beta-glucuronidase reaction product export Tolfenamic Acid 3
   Tolfenamic Acid 3 [cytoplasm] -> Tolfenamic Acid 3 [extracellular]

415. beta-glucuronidase reaction product export Tolfenamic Acid 4
   Tolfenamic Acid 4 [cytoplasm] -> Tolfenamic Acid 4 [extracellular]

416. Glucuronate transport in via proton symport N-(2-Hydroxymethyl-3-Chlorophenyl)-Anthranilic Acid
   H+ [extracellular] + N-(2-Hydroxymethyl-3-Chlorophenyl)-Anthranilic Acid [extracellular] -> H+ [cytoplasm] + N-(2-Hydroxymethyl-3-Chlorophenyl)-Anthranilic Acid [cytoplasm]

417. Glucuronate transport in via proton symport N-(2-Hydroxymethyl-3-Chloro-4-Hydroxyphenyl)-Anthranilic Acid
   H+ [extracellular] + N-(2-Hydroxymethyl-3-Chloro-4-Hydroxyphenyl)-Anthranilic Acid [extracellular] -> H+ [cytoplasm] + N-(2-Hydroxymethyl-3-Chloro-4-Hydroxyphenyl)-Anthranilic Acid [cytoplasm]

418. Glucuronate transport in via proton symport N-(2-Formyl-3-Chlorophenyl) Anthranilic Acid
   H+ [extracellular] + N-(2-Formyl-3-Chlorophenyl) Anthranilic Acid [extracellular] -> H+ [cytoplasm] + N-(2-Formyl-3-Chlorophenyl) Anthranilic Acid [cytoplasm]

419. Glucuronate transport in via proton symport Tolfenamic Acid M4A
   H+ [extracellular] + Tolfenamic Acid M4A [extracellular] -> H+ [cytoplasm] + Tolfenamic Acid M4A [cytoplasm]

420. Glucuronate transport in via proton symport N-(2-Methyl-3- Chloro-4-Hydroxyphenyl)-Anthranilic Acid
   H+ [extracellular] + N-(2-Methyl-3- Chloro-4-Hydroxyphenyl)-Anthranilic Acid [extracellular] -> H+ [cytoplasm] + N-(2-Methyl-3- Chloro-4-Hydroxyphenyl)-Anthranilic Acid [cytoplasm]

421. Glucuronate transport in via proton symport Tolfenamic Acid M5A
   H+ [extracellular] + Tolfenamic Acid M5A [extracellular] -> H+ [cytoplasm] + Tolfenamic Acid M5A [cytoplasm]

422. Glucuronate transport in via proton symport Tolfenamic Acid M5B
   H+ [extracellular] + Tolfenamic Acid M5B [extracellular] -> H+ [cytoplasm] + Tolfenamic Acid M5B [cytoplasm]

423. Glucuronate transport in via proton symport N-(2-Carboxy-3-Chlorophenyl)-Anthranilic Acid
   H+ [extracellular] + N-(2-Carboxy-3-Chlorophenyl)-Anthranilic Acid [extracellular] -> H+ [cytoplasm] + N-(2-Carboxy-3-Chlorophenyl)-Anthranilic Acid [cytoplasm]

424. Glucuronate transport in via proton symport N-(2-Methyl-3-Chloro-4-Metoxyphenyl)-Anthranilic Acid
   H+ [extracellular] + N-(2-Methyl-3-Chloro-4-Metoxyphenyl)-Anthranilic Acid [extracellular] -> H+ [cytoplasm] + N-(2-Methyl-3-Chloro-4-Metoxyphenyl)-Anthranilic Acid [cytoplasm]

425. beta-glucuronidase reaction product export Tolfenamic Acid
   Tolfenamic Acid [cytoplasm] -> Tolfenamic Acid [extracellular]

426. Glucuronate transport in via proton symport Telmisartan Glucuronide
   H+ [extracellular] + Telmisartan Glucuronide [extracellular] -> H+ [cytoplasm] + Telmisartan Glucuronide [cytoplasm]

427. beta-glucuronidase reaction product export Telmisartan
   Telmisartan [cytoplasm] -> Telmisartan [extracellular]

428. beta-glucuronidase reaction product export thiomethyl-conjugate-acetaminophen
   thiomethyl-conjugate-acetaminophen [cytoplasm] -> thiomethyl-conjugate-acetaminophen [extracellular]

429. Glucuronate transport in via proton symport Tolcapone N-Acetyl Amino Glucuronide
   H+ [extracellular] + Tolcapone N-Acetyl Amino Glucuronide [extracellular] -> H+ [cytoplasm] + Tolcapone N-Acetyl Amino Glucuronide [cytoplasm]

430. beta-glucuronidase reaction product export Tolcapone N-Acetyl Amino Metabolite
   Tolcapone N-Acetyl Amino Metabolite [cytoplasm] -> Tolcapone N-Acetyl Amino Metabolite [extracellular]

431. Glucuronate transport in via proton symport Tolcapone Amine Glucuronide
   H+ [extracellular] + Tolcapone Amine Glucuronide [extracellular] -> H+ [cytoplasm] + Tolcapone Amine Glucuronide [cytoplasm]

432. beta-glucuronidase reaction product export Tolcapone Amine Derivative
   Tolcapone Amine Derivative [cytoplasm] -> Tolcapone Amine Derivative [extracellular]

433. Glucuronate transport in via proton symport Tolcapone 3-Beta-D-Glucuronide
   H+ [extracellular] + Tolcapone 3-Beta-D-Glucuronide [extracellular] -> H+ [cytoplasm] + Tolcapone 3-Beta-D-Glucuronide [cytoplasm]

434. beta-glucuronidase reaction product export Tolcapone
   Tolcapone [cytoplasm] -> Tolcapone [extracellular]

435. beta-glucuronidase reaction product export Tempol Hydroxylamine
   Tempol Hydroxylamine [cytoplasm] -> Tempol Hydroxylamine [extracellular]

436. Glucuronate transport in via proton symport Tempol 1-O-Glucuronide And 4-O-Glucoside
   H+ [extracellular] + Tempol 1-O-Glucuronide And 4-O-Glucoside [extracellular] -> H+ [cytoplasm] + Tempol 1-O-Glucuronide And 4-O-Glucoside [cytoplasm]

437. Glucuronate transport in via proton symport Tempol 4-O-Glucuronide
   H+ [extracellular] + Tempol 4-O-Glucuronide [extracellular] -> H+ [cytoplasm] + Tempol 4-O-Glucuronide [cytoplasm]

438. beta-glucuronidase reaction product export Tempol 4-O-Glucoside
   Tempol 4-O-Glucoside [cytoplasm] -> Tempol 4-O-Glucoside [extracellular]

439. trehalose transport via PEP:Pyr PTS, EC 2.7.1.69
   Phosphoenolpyruvate [cytoplasm] + Trehalose [extracellular] -> Pyruvate [cytoplasm] + alpha,alpha-Trehalose 6-phosphate [cytoplasm]
   Genes: unknown gene and (FD51_RS14630 or FD51_RS14650) and (FD51_RS07675 or FD51_RS07680) and (FD51_RS14650 or FD51_RS14630)

440. L-tryptophan reversible transport via proton symport
   H+ [extracellular] + L-tryptophan [extracellular] <-> H+ [cytoplasm] + L-tryptophan [cytoplasm]

441. Glucuronate transport in via proton symport thiomethyl-sulphoxide-acetaminophen-glucuronide
   H+ [extracellular] + thiomethyl-sulphoxide-acetaminophen-glucuronide [extracellular] -> H+ [cytoplasm] + thiomethyl-sulphoxide-acetaminophen-glucuronide [cytoplasm]

442. L-tyrosine reversible transport via proton symport
   H+ [extracellular] + L-tyrosine [extracellular] <-> H+ [cytoplasm] + L-tyrosine [cytoplasm]

443. uracil transport in via proton symport
   H+ [extracellular] + uracil [extracellular] -> H+ [cytoplasm] + uracil [cytoplasm]
   Genes: FD51_RS09370 or FD51_RS01265

444. L-valine transport via ABC system
   ATP [cytoplasm] + H2O [cytoplasm] + L-valine [extracellular] -> ADP [cytoplasm] + H+ [cytoplasm] + phosphate [cytoplasm] + L-valine [cytoplasm]
   Genes: FD51_RS07015 or FD51_RS07000 or FD51_RS07005 or FD51_RS06995

445. L-valine reversible transport via proton symport
   H+ [extracellular] + L-valine [extracellular] <-> H+ [cytoplasm] + L-valine [cytoplasm]
   Genes: FD51_RS13445 or FD51_RS12705

446. xanthine transport in via proton symport
   H+ [extracellular] + Xanthine [extracellular] -> H+ [cytoplasm] + Xanthine [cytoplasm]
   Genes: FD51_RS06510

447. D-Xylose Reversible Transport
   aldehydo-D-xylose [extracellular] <-> aldehydo-D-xylose [cytoplasm]
   Genes: FD51_RS11645

448. Major Facilitator(MFS) TCDB:2.A.1.14.6
   Chloride [extracellular] <-> Chloride [cytoplasm]

449. Copper transport via ABC system, EC 3.6.3.4
   ATP [cytoplasm] + Cu2+ [extracellular] + H2O [cytoplasm] -> ADP [cytoplasm] + Cu2+ [cytoplasm] + H+ [cytoplasm] + phosphate [cytoplasm]
   Genes: FD51_RS02585 or FD51_RS05600 or FD51_RS03765 or FD51_RS07600 or FD51_RS05595 or FD51_RS03525

450. Copper export via ATPase, EC 3.6.3, 3.6.3.4
   ATP [cytoplasm] + Cu2+ [cytoplasm] + H2O [cytoplasm] -> ADP [cytoplasm] + Cu2+ [extracellular] + H+ [cytoplasm] + phosphate [cytoplasm]
   Genes: FD51_RS03525 or FD51_RS07600 or FD51_RS05595 or FD51_RS03765 or FD51_RS02585 or FD51_RS05600

451. Glucuronate transport in via proton symport Hesperetin 3-O-Glucuronide (Aglycone Of Hesperidin)
   H+ [extracellular] + Hesperetin 3-O-Glucuronide (Aglycone Of Hesperidin) [extracellular] -> H+ [cytoplasm] + Hesperetin 3-O-Glucuronide (Aglycone Of Hesperidin) [cytoplasm]

452. beta-glucuronidase reaction product export Hesperetin 3-O-Glucuronide (Aglycone Of Hesperidin)
   Hesperetin 3-O-Glucuronide (Aglycone Of Hesperidin) [cytoplasm] -> Hesperetin 3-O-Glucuronide (Aglycone Of Hesperidin) [extracellular]

453. Glucuronate transport in via proton symport Hesperetin 7-O-Glucuronide (Aglycone Of Hesperidin)
   H+ [extracellular] + Hesperetin 7-O-Glucuronide (Aglycone Of Hesperidin) [extracellular] -> H+ [cytoplasm] + Hesperetin 7-O-Glucuronide (Aglycone Of Hesperidin) [cytoplasm]

454. beta-glucuronidase reaction product export Hesperetin 7-O-Glucuronide (Aglycone Of Hesperidin)
   Hesperetin 7-O-Glucuronide (Aglycone Of Hesperidin) [cytoplasm] -> Hesperetin 7-O-Glucuronide (Aglycone Of Hesperidin) [extracellular]

455. magnesium transport via ABC system, EC 3.6.3.2
   ATP [cytoplasm] + H2O [cytoplasm] + magnesium [extracellular] -> ADP [cytoplasm] + H+ [cytoplasm] + magnesium [cytoplasm] + phosphate [cytoplasm]

456. magnesium transport in/out via permease (no H+)
   magnesium [cytoplasm] <-> magnesium [extracellular]
   Genes: FD51_RS05990 or FD51_RS14525 or FD51_RS10420

457. D-ribose transport out via ABC system
   ATP [cytoplasm] + H2O [cytoplasm] + D-ribose [cytoplasm] -> ADP [cytoplasm] + H+ [cytoplasm] + phosphate [cytoplasm] + D-ribose [extracellular]
   Genes: FD51_RS07320 and FD51_RS07310 and FD51_RS07315 and FD51_RS07325

458. D-ribose transport via ABC system, EC 3.6.3.17
   ATP [cytoplasm] + H2O [cytoplasm] + D-ribose [extracellular] -> ADP [cytoplasm] + H+ [cytoplasm] + phosphate [cytoplasm] + D-ribose [cytoplasm]
   Genes: FD51_RS07325 and FD51_RS07315 and FD51_RS07310 and FD51_RS07320

459. Glucuronate transport in via proton symport N-(2-Methyl-3-Chloro-5-Hydroxyphenyl)-Anthranilic Acid
   H+ [extracellular] + N-(2-Methyl-3-Chloro-5-Hydroxyphenyl)-Anthranilic Acid [extracellular] -> H+ [cytoplasm] + N-(2-Methyl-3-Chloro-5-Hydroxyphenyl)-Anthranilic Acid [cytoplasm]

460. beta-glucuronidase reaction product export N-(2-Methyl-3-Chloro-5-Hydroxyphenyl)-Anthranilic Acid
   N-(2-Methyl-3-Chloro-5-Hydroxyphenyl)-Anthranilic Acid [cytoplasm] -> N-(2-Methyl-3-Chloro-5-Hydroxyphenyl)-Anthranilic Acid [extracellular]